One subsystem of EMBL GEMs Ruegeria atlantica CECT 4292, a genome-scale metabolic model of Ruegeria atlantica CECT 4292: 3 reactions and 3 genes.
The model file names no subsystems; reactions are grouped by the subsystem or pathway that their identifiers have in BiGG, VMH, KEGG or MetaCyc, so a group may be only a fragment of its pathway.

reaction | equation | compartment | EC | gene rule | PMID
Dihydropyrimidinase (5,6-dihydrouracil) | 5,6-dihydrouracil + H2O => H+ + N-Carbamoyl-beta-alanine | cytosol | 3.5.2.2 | RUA4292_RS20885 [WP_058279326_1] | -
B-ureidopropionase | 2 H+ + H2O + N-Carbamoyl-beta-alanine => Beta-Alanine + CO2 + Ammonium | cytosol | 3.5.1.6 | RUA4292_RS11395 [WP_058278165_1] | -
Dihydrouracil dehydrogenase (NADP) | 5,6-dihydrouracil + NADP+ <=> H+ + NADPH + Uracil | cytosol | 1.3.1.2 | preA [WP_058277679_1] | -

Genes: RUA4292_RS20885, preA, RUA4292_RS11395

Subsystem: Pyrimidine catabolism